Organism: Gossypium hirsutum
Source: MapMan bin assignment (PLAZA 5.0)

Genes assigned to this bin (2):
- Gohir.A08G236500
- Gohir.D08G257100

MapMan bin: External stimuli response > light > UV-B light > transcriptional regulator (HY5)
Identifier: 26.1.3.2
Parent bin: External stimuli response > light > UV-B light
